Organism: Lonicera japonica
Source: MapMan bin assignment (PLAZA 5.0)

Genes assigned to this bin (1):
- Lj7C620T2

MapMan bin: Lipid metabolism > fatty acid biosynthesis > acetyl-CoA generation > plastidial acetyl-CoA synthetase
Identifier: 5.1.2.3
Parent bin: Lipid metabolism > fatty acid biosynthesis > acetyl-CoA generation
